Photorespiration

Organism: Physcomitrella patens
Source: Plant Reactome R-PPA-1119312; GO: photorespiration (GO:0009853)

Inferred computationally, by protein orthology, from the curated rice pathway; names of forms and residue numbers follow that pathway's proteins.

Part of: Metabolism and regulation

Steps (the source gives no order; links and order are inferred where one step's product is used by another):

Reaction 1: glycolate+O2 -> glyoxylate+H2O2
Reaction: glycolate => glyoxylate
Location: peroxisomal matrix
Catalyst: GLO, (S)-2-hydroxy-acid oxidase activity (EC 1.1.3.15)
Where:
  GLO = any of Homologues of Glycolate oxidase, LOC112281252
  Homologues of Glycolate oxidase = any of LOC112296042, LOC112275230, LOC112295015, Pp3c10_6670
Next: step 4, step 2

Reaction 2: serine+glyoxylate -> glycine+hydroxypyruvate
Reaction: L-Ser + glyoxylate => hydroxypyruvate + Gly
Location: peroxisomal matrix
Catalyst: Homologues of SGAT, L-serine:glyoxylate transaminase activity (EC 2.6.1.45)
Where:
  L-Ser = L-serine
  hydroxypyruvate = 3-hydroxypyruvic acid
  Gly = glycine
  Homologues of SGAT = any of Pp3c10_5790, LOC112290862
Next: step 3

Reaction 3: hydroxypyruvate+NADH -> glycerate+NAD+
Reaction: hydroxypyruvate + NADH => glycerate + NAD+
Location: peroxisomal matrix
Catalyst: Homologues of HPR, hydroxypyruvate reductase (NADH) activity (EC 1.1.1.29)
Where:
  glycerate = D-glyceric acid
  Homologues of HPR = any of LOC112272755, LOC112294925

Reaction 4: glyoxylate+glutamate -> glycine+alpha-ketoglutarate
Reaction: L-Glu + glyoxylate => Gly + 2OG
Location: peroxisomal matrix
Catalyst: Homologues of GGAT, glycine:2-oxoglutarate transaminase activity (EC 2.6.1.4)
Where:
  L-Glu = L-glutamic acid
  2OG = 2-oxoglutarate(2-)
  Homologues of GGAT = any of LOC112293257, LOC112282312, LOC112277304

Reaction 5: glycine+5,10-CH2-THF -> serine+THF
Reaction: Gly + 5,10-methylene-THF => L-Ser + THF
Location: mitochondrial matrix
Where:
  5,10-methylene-THF = (6R)-5,10-methylenetetrahydrofolate(2-)
  THF = (6S)-5,6,7,8-tetrahydrofolate(2-)
Next: step 6

Reaction 6: glycine+NAD+THF -> 5,10-ch2-THF+CO2+NH3+NADH
Reaction: Gly + NAD+ + THF => 5,10-methylene-THF + CO2 + NADH + NH3
Location: mitochondrial matrix
Catalyst: GDC, glycine dehydrogenase (decarboxylating) activity (EC 1.4.4.2)
Where:
  GDC = complex of Homologues of GDC-H, Homologues of 2-oxoglutarate dehydrogenase, Homologues of GDC-P, Homologues of GDC-T
  Homologues of GDC-H = any of LOC112285444, LOC112272785
  Homologues of 2-oxoglutarate dehydrogenase = any of Pp3c14_26780, LOC112294508
  Homologues of GDC-P = any of LOC112293875, LOC112278523
  Homologues of GDC-T = any of LOC112281392, LOC112289169
Next: step 5

Reaction 7: 2-phosphoglycolate+H2O -> glycolate+phosphate
Reaction: 2-phosphoglycolate + H2O => glycolate + phosphate
Location: chloroplast
Catalyst: Homologues of Phosphoglycolate phosphatase, phosphoglycolate phosphatase activity (EC 3.1.3.18)
Where:
  2-phosphoglycolate = 2-phosphoglycolic acid
  glycolate = glycolic acid
  Homologues of Phosphoglycolate phosphatase = any of LOC112295958, LOC112290966, Pp3c2_2710

Reaction 8: glycerate+ATP -> 3-phosphoglycerate+ADP
Reaction: glycerate + ATP => ADP + 3PG
Location: chloroplast
Where:
  3PG = 3-phosphonato-D-glycerate(3-)

Members (23): LOC112272755, LOC112272785, LOC112275230, LOC112277304, LOC112278523, LOC112281252, LOC112281392, LOC112282312, LOC112285444, LOC112289169, LOC112290862, LOC112290966, LOC112293257, LOC112293875, LOC112294508, LOC112294925, LOC112295015, LOC112295958, LOC112296042, Pp3c10_5790, Pp3c10_6670, Pp3c14_26780, Pp3c2_2710